Organism: Homo sapiens

Components:
MTHFD2 (Bifunctional methylenetetrahydrofolate dehydrogenase/cyclohydrolase, mitochondrial, UniProt P13995)
HENMT1 (Small RNA 2'-O-methyltransferase, UniProt Q5T8I9)
HDHD3 (Haloacid dehalogenase-like hydrolase domain-containing protein 3, UniProt Q9BSH5)
MTHFD2L (Bifunctional methylenetetrahydrofolate dehydrogenase/cyclohydrolase 2, mitochondrial, UniProt Q9H903)

hu.MAP: huMAP3_05420.1
Evidence: machine learning method evidence used in automatic assertion (ECO:0008004)

Complex: Predicted complex HDHD3-HENMT1-MTHFD2-MTHFD2L
Complex Portal accession: CPX-21489